A KEGG organism pathway
Organism: Coprobacter secundus subsp. similis (Prokaryotes > Bacteria > Bacteroidota > Coprobacter)
Projected from a reference pathway through KEGG orthologs, so not all of it need apply to this organism.

Reactions:
Hexadecanoic acid <=> Palmitoyl-CoA. ATP + Hexadecanoic acid + CoA <=> AMP + Palmitoyl-CoA + Diphosphate (R01280, EC 6.2.1.3). Catalysed by long-chain-fatty-acid---CoA ligase: Cop2CBH44_06480, Cop2CBH44_19360, Cop2CBH44_26310.
Aldehyde <=> Fatty acid. Aldehyde + NAD+ + H2O <=> Fatty acid + NADH + H+ (R00631, EC 1.2.1.3). Catalysed by aldehyde dehydrogenase (NAD+): aldH (Cop2CBH44_00670).

Name of this pathway: Fatty acid degradation - Coprobacter secundus subsp. similis
KEGG pathway copr00071
Class: Metabolism > Lipid metabolism

Modules complete in this genome:
beta-Oxidation, acyl-CoA synthesis (M00086)
